Coenzyme metabolism > molybdenum cofactor biosynthesis > precursor Z biosynthesis
Arabidopsis thaliana, MapMan bin assignment (PLAZA 5.0)

Identifier: 7.1.1
Parent bin: Coenzyme metabolism > molybdenum cofactor biosynthesis
Child terms with annotated genes: Coenzyme metabolism > molybdenum cofactor biosynthesis > precursor Z biosynthesis > cyclic pyranopterin monophosphate synthase (CNX2) (1); Coenzyme metabolism > molybdenum cofactor biosynthesis > precursor Z biosynthesis > accessory protein (CNX3) (1)

Coenzyme metabolism > molybdenum cofactor biosynthesis > precursor Z biosynthesis > cyclic pyranopterin monophosphate synthase (CNX2) (1):
- CNX2 (cofactor of nitrate reductase and xanthine dehydrogenase 2)

Coenzyme metabolism > molybdenum cofactor biosynthesis > precursor Z biosynthesis > accessory protein (CNX3) (1):
- CNX3 (cofactor of nitrate reductase and xanthine dehydrogenase 3)
